A KEGG organism pathway
Organism: Rhodococcus aetherivorans (Prokaryotes > Bacteria > Actinomycetota > Rhodococcus)
Derived from the reference map by orthology, which does not show that the pathway is active here.

[Genes]
AAT18_11255: ribonuclease III [K03685; EC 3.1.26.3]
AAT18_10520: oligoribonuclease [K13288; EC 3.1.-.-]

Name of this pathway: Ribosome biogenesis in eukaryotes - Rhodococcus aetherivorans
KEGG pathway rav03008
Class: Genetic Information Processing > Translation
